Folate Metabolism in Bradyrhizobium lablabi GAS522
Subsystem of EMBL GEMs Bradyrhizobium lablabi GAS522, a genome-scale metabolic model of Bradyrhizobium lablabi GAS522. It holds 13 reactions and 11 genes.
The model file names no subsystems; reactions are grouped by the subsystem or pathway that their identifiers have in BiGG, VMH, KEGG or MetaCyc, so a group may be only a fragment of its pathway.

reaction | equation | compartment | EC | gene rule | PMID
FOLR2: Folate reductase | NADPH + Folate -> 7,8-Dihydrofolate + NADP+ | cytosol | 1.5.1.3 | WP_074817905.1 | -
GCALDD: Glycolaldehyde dehydrogenase | Glycolaldehyde + H2O + NAD+ -> Glycolate + 2 H+ + NADH | cytosol | 1.2.1.21 | WP_074819330.1 or WP_074823527.1 | -
HPPK: 2-amino-4-hydroxy-6-hydroxymethyldihydropteridine diphosphokinase | ATP + 2 Amino 4 hydroxy 6 hydroxymethyl 7 8 dihydropteridine -> AMP + H+ + 2 Amino 4 hydroxy 6 hydroxymethyl 7 8 dihydropteridine diphosphate | cytosol | - | WP_074826917.1 | -
FOLD3: Dihydropteroate synthase | 4-Aminobenzoate + 2 Amino 4 hydroxy 6 hydroxymethyl 7 8 dihydropteridine diphosphate -> Dihydropteroate + Diphosphate | cytosol | 2.5.1.15 | WP_074826917.1 or WP_074826922.1 | -
MTHFD: Methylenetetrahydrofolate dehydrogenase (NADP) | 5,10-Methylenetetrahydrofolate + NADP+ <-> 5,10-Methenyltetrahydrofolate + NADPH | cytosol | 1.5.1.5 | WP_074821368.1 | -
MTHFC: Methenyltetrahydrofolate cyclohydrolase | H2O + 5,10-Methenyltetrahydrofolate <-> 10-Formyltetrahydrofolate + H+ | cytosol | 3.5.4.9 | WP_074821368.1 | -
FTHFD: Formyltetrahydrofolate deformylase | 10-Formyltetrahydrofolate + H2O -> Formate + H+ + 5,6,7,8-Tetrahydrofolate | cytosol | 3.5.1.10 | WP_074816055.1 | -
THFAT: Tetrahydrofolate aminomethyltransferase | H2O + 5,10-Methenyltetrahydrofolate -> 5-Formyltetrahydrofolate + H+ | cytosol | 2.1.2.10 | WP_074832413.1 | -
FTHFCL: 5 formethyltetrahydrofolate cyclo ligase | 5-Formyltetrahydrofolate + ATP -> ADP + 5,10-Methenyltetrahydrofolate + Phosphate | cytosol | 6.3.3.2 | WP_074819537.1 | -
GLUFT: 5-Formyltetrahydrofolate | 5-Formyltetrahydrofolate + L-Glutamate + H+ -> 5,6,7,8-Tetrahydrofolate + N-Formyl-L-glutamate | cytosol | 2.1.2.5 | - | -
MTHFD2i: Methylenetetrahydrofolate dehydrogenase  NAD | 5,10-Methylenetetrahydrofolate + NAD+ -> 5,10-Methenyltetrahydrofolate + NADH | cytosol | 1.5.1.15 | WP_074824703.1 | -
MTHFR2: 5,10-methylenetetrahydrofolate reductase (NADH) | 2 H+ + 5,10-Methylenetetrahydrofolate + NADH -> 5-Methyltetrahydrofolate + NAD+ | cytosol | 1.5.1.20 | WP_074819738.1 | -
MTHFR2_1: 5,10-methylenetetrahydrofolate reductase (NADH) | H+ + 5,10-Methylenetetrahydrofolate + NADH -> 5-Methyltetrahydrofolate + NAD+ | cytosol | 1.5.1.20 | WP_074819738.1 | -

Genes: WP_074826917.1, WP_074826922.1, WP_074817905.1, WP_074819537.1, WP_074816055.1, WP_074819330.1, WP_074823527.1, WP_074821368.1, WP_074824703.1, WP_074819738.1, WP_074832413.1